One subsystem of EMBL GEMs Planococcus maritimus Y42, a genome-scale metabolic model of Planococcus maritimus Y42: 10 reactions and 11 genes.
The model file names no subsystems; reactions are grouped by the subsystem or pathway that their identifiers have in BiGG, VMH, KEGG or MetaCyc, so a group may be only a fragment of its pathway.

reaction | equation | compartment | EC | gene rule | PMID
Allantoate amidinohydrolase  reversible | Allantoate + H2O <=> (-)-Ureidoglycolate + Urea | cytosol | 3.5.3.4 | - | -
Histidinol-phosphatase | H2O + L-Histidinol phosphate => L-Histidinol + Phosphate | cytosol | 3.1.3.15 | WP_077589477.1 or WP_077590406.1 | -
Histidinol dehydrogenase | H2O + L-Histidinol + 2 NAD+ => 3 H+ + L-Histidine + 2 NADH | cytosol | 1.1.1.23 | WP_077590402.1 or WP_077590603.1 | -
Phosphoribosylpyrophosphate synthetase | ATP + Alpha-D-Ribose 5-phosphate <=> AMP + H+ + 5-Phospho-alpha-D-ribose 1-diphosphate | cytosol | 2.7.6.1 | WP_077587591.1 | -
ATP phosphoribosyltransferase | ATP + 5-Phospho-alpha-D-ribose 1-diphosphate => Diphosphate + 1-(5-Phosphoribosyl)-ATP | cytosol | 2.4.2.17 | WP_077590403.1 | -
Phosphoribosyl-ATP pyrophosphatase | H2O + 1-(5-Phosphoribosyl)-ATP => H+ + Diphosphate + 1-(5-Phosphoribosyl)-AMP | cytosol | 3.6.1.31 | WP_077590397.1 | -
Phosphoribosyl-AMP cyclohydrolase | H2O + 1-(5-Phosphoribosyl)-AMP => 1-(5-Phosphoribosyl)-5-[(5-phosphoribosylamino)methylideneamino]imidazole-4-carboxamide | cytosol | 3.5.4.19 | WP_077590397.1 | -
1-(5-phosphoribosyl)-5-[(5-phosphoribosylamino)methylideneamino)imidazole-4-carboxamide isomerase | 1-(5-Phosphoribosyl)-5-[(5-phosphoribosylamino)methylideneamino]imidazole-4-carboxamide <=> 5-[(5-phospho-1-deoxyribulos-1-ylamino)methylideneamino]-1-(5-phosphoribosyl)imidazole-4-carboxamide | cytosol | 5.3.1.16 | WP_077590399.1 | -
Imidazole-glycerol-3-phosphate synthase | L-Glutamine + 5-[(5-phospho-1-deoxyribulos-1-ylamino)methylideneamino]-1-(5-phosphoribosyl)imidazole-4-carboxamide => 5-Amino-1-(5-Phospho-D-ribosyl)imidazole-4-carboxamide + D-erythro-1-(Imidazol-4-yl)glycerol 3-phosphate + L-Glutamate + H+ | cytosol | 4.1.3.- | WP_077590398.1 and WP_077590400.1 | -
Imidazoleglycerol-phosphate dehydratase | D-erythro-1-(Imidazol-4-yl)glycerol 3-phosphate => H2O + 3-(Imidazol-4-yl)-2-oxopropyl phosphate | cytosol | 4.2.1.19 | WP_077590401.1 | -

Genes: WP_077590403.1, WP_077590402.1, WP_077590603.1, WP_077589477.1, WP_077590406.1, WP_077590398.1, WP_077590400.1, WP_077590401.1, WP_077590397.1, WP_077590399.1, WP_077587591.1

Subsystem: Histidine metabolism